Regulon: RrC7634_p1 targets (part 3 of 3)
Species: Raphanus raphanistrum
Database: PlantRegMap
Method: promoter scan with the factor's binding motif, no further support

Genes with the motif in their promoter, continued:
RrC359_p4 RrC5253_p2 RrC1743_p2 RrC7320_p1 RrC394_p6 RrC18044_p1 RrC4139_p2 RrC8686_p2 RrC31373_p1 RrC3600_p3 RrC8650_p1 RrC297_p2 RrC20870_p1 RrC1545_p6 RrC5968_p3 RrC6833_p1 RrC262_p7 RrC4470_p3 RrC98_p8 RrC12068_p2 RrC2981_p2 RrC1358_p3 RrC1846_p1 RrC693_p1 RrC1811_p6
RrC8081_p1 RrC4199_p3 RrC628_p9 RrC3810_p1 RrC8036_p1 RrC5519_p1 RrC6382_p1 RrC3949_p4 RrC342_p7 RrC15916_p1 RrC4052_p1 RrC2115_p2 RrC3903_p1 RrC5925_p4 RrC8493_p1 RrC199_p4 RrC10475_p2 RrC93_p1 RrC840_p1 RrC15738_p1 RrC55_p14 RrC2978_p3 RrC16149_p1 RrC2085_p2 RrC11618_p1
RrC2170_p2 RrC4292_p1 RrC17852_p1 RrC19_p4 RrC3248_p4 RrC2302_p2 RrC3894_p1 RrC8943_p2 RrC2903_p2 RrC4282_p1 RrC2765_p3 RrC933_p4 RrC21170_p1 RrC351_p2 RrC4001_p4 RrC390_p7 RrC6991_p1 RrC23218_p1 RrC8383_p1 RrC623_p2 RrC929_p2 RrC7229_p2 RrC7831_p2 RrC3228_p4 RrC30895_p1
RrC3916_p3 RrC9941_p1 RrC908_p2 RrC26138_p1 RrC3600_p2 RrC3439_p2 RrC3185_p2 RrC127_p5 RrC157_p3 RrC862_p1 RrC1571_p4 RrC3054_p1 RrC913_p2 RrC15458_p1 RrC3542_p2 RrC28192_p1 RrC22414_p1 RrC11211_p2 RrC12327_p1 RrC1711_p6 RrC4756_p1 RrC199_p14 RrC7006_p2 RrC2377_p4 RrC13000_p2
RrC9258_p2 RrC9688_p1 RrC9830_p1 RrC1162_p2 RrC2647_p1 RrC3906_p1 RrC7201_p1 RrC5605_p2 RrC3979_p2 RrC19701_p1 RrC17203_p1 RrC17139_p1 RrC2521_p1 RrC13282_p1 RrC25611_p1 RrC3505_p4 RrC45_p2 RrC2160_p2 RrC10031_p1 RrC13008_p1 RrC5846_p2 RrC12150_p2 RrC312_p4 RrC5885_p1 RrC117_p3
RrC2650_p5 RrC18982_p1 RrC6822_p1 RrC22159_p1 RrC7382_p3 RrC14308_p1 RrC5805_p1 RrC40085_p2 RrC4500_p1 RrC140_p1 RrC1192_p3 RrC14172_p1 RrC11985_p2 RrC2713_p2 RrC3694_p3 RrC644_p1 RrC9377_p1 RrC17024_p1 RrC369_p2 RrC15592_p1 RrC523_p3 RrC2143_p1 RrC2804_p3 RrC1161_p4 RrC10962_p1
RrC2839_p3 RrC11260_p1 RrC5087_p2 RrC1703_p2 RrC19222_p1 RrC1840_p2 RrC3395_p2 RrC174_p8 RrC4772_p1 RrC28733_p1 RrC13513_p2 RrC4317_p1 RrC17000_p1 RrC11113_p1 RrC4817_p1 RrC5476_p2 RrC3960_p2 RrC19204_p1 RrC6290_p1 RrC1191_p3 RrC1336_p6 RrC3354_p2 RrC1472_p5 RrC1390_p3 RrC6169_p1
RrC11655_p3 RrC16193_p2 RrC2916_p2 RrC54_p15 RrC724_p8 RrC236_p4 RrC4643_p2 RrC1579_p1 RrC1389_p1 RrC7516_p1 RrC6648_p1 RrC30465_p1 RrC3770_p4 RrC2624_p3 RrC16819_p1 RrC18859_p1 RrC1801_p6 RrC368_p2 RrC16947_p1 RrC38046_p1 RrC2395_p4 RrC1824_p4 RrC6931_p1 RrC750_p1 RrC30193_p1
RrC387_p1 RrC18817_p2 RrC5168_p3 RrC16050_p1 RrC267_p6 RrC4694_p1 RrC12863_p1 RrC9781_p1 RrC823_p3 RrC16354_p2 RrC91_p2 RrC7564_p1 RrC23335_p1 RrC5811_p1 RrC9736_p1 RrC9885_p1 RrC1179_p5 RrC935_p3 RrC6308_p1 RrC2816_p1 RrC14606_p2 RrC16513_p1 RrC2243_p3 RrC7270_p1 RrC20536_p2
RrC4528_p2 RrC3208_p1 RrC13470_p2 RrC5432_p4 RrC15348_p1 RrC2533_p3 RrC16469_p1 RrC244_p9 RrC1415_p3 RrC10494_p1 RrC9636_p1 RrC3164_p2 RrC84_p3 RrC3617_p3 RrC452_p1 RrC9512_p1 RrC15959_p1 RrC22548_p1 RrC211_p7 RrC11807_p1 RrC6527_p2 RrC4000_p5 RrC8218_p3 RrC5620_p3 RrC5011_p1
RrC2514_p3 RrC7825_p3 RrC513_p2 RrC1520_p3 RrC22294_p1 RrC9295_p1 RrC1389_p4 RrC9281_p2 RrC1122_p5 RrC423_p1 RrC12983_p1 RrC14238_p1 RrC390_p5 RrC1617_p4 RrC12155_p2 RrC3782_p3 RrC7238_p2 RrC15978_p1 RrC115_p6 RrC3490_p4 RrC1151_p4 RrC2811_p6 RrC14890_p1 RrC6947_p3 RrC2630_p1
RrC2031_p6 RrC19126_p1 RrC3077_p1 RrC283_p4 RrC11220_p1 RrC2413_p4 RrC315_p1 RrC33507_p1 RrC19673_p1 RrC212_p3 RrC10870_p1 RrC25689_p1 RrC3251_p2 RrC4733_p1 RrC1275_p1 RrC15712_p1 RrC1026_p1 RrC8437_p1 RrC11410_p2 RrC10488_p2 RrC641_p3 RrC9244_p1 RrC606_p2 RrC3660_p1 RrC12329_p1
RrC1492_p1 RrC15176_p2 RrC12982_p1 RrC22676_p1 RrC7595_p2 RrC875_p7 RrC7094_p1 RrC1504_p3 RrC6311_p2 RrC13812_p3 RrC4402_p4 RrC16192_p1 RrC23867_p1 RrC4864_p2 RrC9024_p2 RrC1615_p5 RrC8841_p2 RrC15544_p1 RrC13448_p1 RrC11497_p2 RrC9847_p1 RrC1999_p1 RrC2450_p1 RrC1151_p6 RrC6133_p3
RrC755_p4 RrC6123_p2 RrC1645_p5 RrC2674_p3 RrC159_p12 RrC24174_p1 RrC676_p6 RrC3536_p1 RrC21025_p2 RrC16238_p1 RrC9576_p1 RrC13436_p2 RrC629_p7 RrC4043_p1 RrC209_p8 RrC37_p4 RrC21595_p1 RrC884_p3 RrC6604_p1 RrC8488_p1 RrC4702_p1 RrC7424_p1 RrC3928_p1 RrC6984_p2 RrC7430_p1
RrC3317_p1 RrC1012_p1 RrC19992_p1 RrC25854_p1 RrC8786_p2 RrC1310_p1 RrC2585_p1 RrC15695_p1 RrC6735_p1 RrC11055_p2 RrC10551_p1 RrC21320_p1 RrC5585_p1 RrC5255_p2 RrC7958_p2 RrC675_p1 RrC4462_p3 RrC1036_p2 RrC835_p4 RrC17757_p1 RrC7260_p1 RrC639_p4 RrC3092_p2 RrC1429_p1 RrC1804_p3
RrC19808_p1 RrC236_p8 RrC2912_p3 RrC20065_p1 RrC1227_p2 RrC4612_p1 RrC245_p5 RrC342_p2 RrC5875_p1 RrC641_p2 RrC2674_p1 RrC1011_p1 RrC2608_p1 RrC8754_p1 RrC43_p5 RrC806_p4 RrC30924_p1 RrC2636_p2 RrC5321_p2 RrC91_p7 RrC24157_p1 RrC377_p1 RrC262_p6 RrC2422_p2 RrC30367_p1
RrC1645_p6 RrC8961_p1 RrC4625_p1 RrC1834_p2 RrC10219_p1 RrC18465_p1 RrC2941_p3 RrC5475_p2 RrC35538_p2 RrC23687_p1 RrC23830_p1 RrC21145_p1 RrC198_p9 RrC1568_p3 RrC2462_p3 RrC20649_p1 RrC2680_p1 RrC3773_p2 RrC11590_p2 RrC5423_p3 RrC13210_p1 RrC4335_p1 RrC12089_p1 RrC12202_p2 RrC29_p8
RrC9813_p2 RrC5360_p2 RrC70_p9 RrC1820_p3 RrC2427_p1 RrC6126_p1 RrC8521_p2 RrC2593_p3 RrC4308_p2 RrC2743_p1 RrC1003_p8 RrC553_p2 RrC39330_p1 RrC10850_p3 RrC551_p1 RrC1161_p3 RrC6419_p3 RrC510_p1 RrC2729_p6 RrC9035_p1 RrC2587_p1 RrC2764_p1 RrC7608_p2 RrC24099_p1 RrC9704_p1
RrC15037_p1 RrC2093_p2 RrC128_p3 RrC3525_p1 RrC7281_p2 RrC15626_p2 RrC447_p6 RrC2937_p3 RrC15402_p2 RrC2338_p2 RrC17518_p2 RrC9154_p1 RrC8918_p1 RrC1717_p4 RrC98_p12 RrC14003_p1 RrC14590_p1 RrC1440_p1 RrC1561_p6 RrC155_p3 RrC5739_p1 RrC9144_p1 RrC4144_p1 RrC11429_p1 RrC4348_p2
RrC2653_p2 RrC4223_p1 RrC11212_p1 RrC2130_p4 RrC11246_p1 RrC9986_p1 RrC5133_p4 RrC1432_p2 RrC334_p1 RrC1458_p2 RrC1150_p3 RrC1113_p4 RrC856_p3 RrC5057_p1 RrC10843_p1 RrC1235_p3 RrC9454_p2 RrC64_p10 RrC2644_p2 RrC1897_p2 RrC3681_p1 RrC4298_p2 RrC23785_p1 RrC12315_p1 RrC2008_p6
RrC212_p4 RrC3406_p1 RrC3695_p4 RrC5615_p1 RrC1_p26 RrC30346_p1 RrC7538_p2 RrC11028_p1 RrC181_p3 RrC1728_p2 RrC4772_p4 RrC579_p1 RrC7683_p1 RrC4656_p2 RrC539_p7 RrC1359_p3 RrC7808_p3 RrC310_p4 RrC1243_p3 RrC23368_p1 RrC263_p2 RrC7856_p2 RrC3395_p3 RrC109_p10 RrC6861_p2
RrC1699_p5 RrC8915_p2 RrC5369_p2 RrC12091_p1 RrC3349_p3 RrC3777_p3 RrC16612_p1 RrC3510_p2 RrC12634_p1 RrC1234_p4 RrC4138_p3 RrC7137_p3 RrC2843_p2 RrC11740_p1 RrC4958_p5 RrC447_p5 RrC13936_p1 RrC9682_p2 RrC5344_p1 RrC23136_p1 RrC11290_p1 RrC5462_p1 RrC1372_p4 RrC9874_p1 RrC8788_p1
RrC2449_p3 RrC690_p3 RrC7400_p2 RrC6026_p1 RrC568_p1 RrC1709_p3 RrC37_p12 RrC10371_p3 RrC14808_p2 RrC3751_p3 RrC2181_p7 RrC14899_p1 RrC4263_p2 RrC6374_p1 RrC6870_p1 RrC7944_p1 RrC2764_p2 RrC115_p1 RrC5760_p4 RrC6178_p1 RrC5673_p2 RrC5098_p2 RrC3090_p3 RrC921_p5 RrC1551_p1
RrC1213_p4 RrC4688_p2 RrC3355_p2 RrC669_p8 RrC5823_p1 RrC3617_p4 RrC314_p9 RrC10139_p1 RrC173_p1 RrC9322_p2 RrC654_p6 RrC16929_p1 RrC11421_p1 RrC11627_p1 RrC1267_p3 RrC4133_p4 RrC7141_p3 RrC327_p7 RrC116_p2 RrC13787_p1 RrC15257_p1 RrC232_p5 RrC7460_p2 RrC570_p1 RrC1355_p3
RrC9171_p2 RrC23313_p1 RrC7675_p2 RrC21783_p1 RrC21587_p1 RrC7506_p1 RrC14181_p1 RrC69_p1 RrC2877_p1 RrC5691_p2 RrC29259_p1 RrC70_p10 RrC31066_p1 RrC4249_p1 RrC7780_p1 RrC9764_p2 RrC16978_p1 RrC18516_p1 RrC217_p4 RrC233_p5 RrC14053_p2 RrC6824_p2 RrC11233_p1 RrC5742_p2 RrC4904_p4
RrC2665_p1 RrC29830_p1 RrC6615_p2 RrC21753_p1 RrC8065_p2 RrC2041_p2 RrC5637_p3 RrC1585_p3 RrC3931_p2 RrC1596_p2 RrC2989_p1 RrC1724_p6 RrC1656_p5 RrC201_p7 RrC8333_p1 RrC6195_p3 RrC1297_p2 RrC1245_p2 RrC2_p4 RrC450_p2 RrC3707_p1 RrC25508_p1 RrC37625_p1 RrC2563_p3 RrC48038_p1
RrC847_p5 RrC15080_p1 RrC4757_p2 RrC5774_p1 RrC661_p3 RrC8697_p1 RrC15979_p1 RrC4479_p5 RrC176_p4 RrC941_p6 RrC2729_p3 RrC569_p2 RrC392_p4 RrC2882_p1 RrC133_p4 RrC6702_p2 RrC640_p2 RrC34_p13 RrC13862_p2 RrC4383_p1 RrC5208_p2 RrC155_p5 RrC4659_p2 RrC12932_p2 RrC9988_p1
RrC752_p4 RrC1382_p4 RrC1388_p3 RrC2822_p3 RrC5341_p2 RrC15168_p1 RrC1141_p3 RrC7631_p2 RrC234_p1 RrC22858_p1 RrC2451_p7 RrC10427_p2 RrC4878_p2 RrC17181_p2 RrC4244_p2 RrC29_p5 RrC8397_p2 RrC13578_p1 RrC19484_p1 RrC12446_p2 RrC8129_p2 RrC1472_p4 RrC20850_p2 RrC1537_p2 RrC2397_p5
RrC7998_p1 RrC6934_p2 RrC4767_p2 RrC4965_p1 RrC374_p3 RrC14566_p1 RrC111_p1 RrC327_p8 RrC1911_p1 RrC6141_p2 RrC58227_p1 RrC43131_p1 RrC23696_p1 RrC744_p2 RrC7552_p2 RrC23551_p1 RrC3551_p2 RrC6140_p2 RrC9280_p1 RrC9234_p2 RrC16771_p1 RrC12073_p2 RrC2824_p2 RrC8_p10 RrC435_p5
RrC929_p1 RrC8966_p1 RrC3888_p3 RrC11993_p1 RrC5283_p1 RrC2116_p3 RrC852_p5 RrC13623_p1 RrC1034_p5 RrC12782_p2 RrC5035_p3 RrC13064_p2 RrC3441_p2 RrC418_p5 RrC166_p8 RrC18525_p1 RrC99_p1 RrC4045_p1 RrC14256_p1 RrC27_p6 RrC810_p3 RrC13_p6 RrC7646_p2 RrC49565_p1 RrC2_p2
RrC1500_p1 RrC11120_p2 RrC8375_p1 RrC39887_p1 RrC11166_p1 RrC1936_p3 RrC13163_p1 RrC8815_p2 RrC5526_p2 RrC8686_p3 RrC409_p7 RrC2502_p3 RrC31214_p1 RrC14617_p1 RrC671_p3 RrC17193_p1 RrC1565_p2 RrC250_p3 RrC11702_p1 RrC2773_p6 RrC2238_p4 RrC332_p5 RrC5625_p1 RrC2975_p2 RrC18444_p1
RrC2552_p2 RrC1341_p3 RrC24440_p1 RrC3040_p2 RrC2766_p2 RrC1164_p3 RrC49054_p1 RrC968_p4 RrC2736_p1 RrC12298_p2 RrC5150_p4 RrC13544_p2 RrC2281_p2 RrC14003_p2 RrC24368_p1 RrC672_p4 RrC844_p1 RrC6503_p2 RrC5360_p1 RrC1984_p1 RrC13074_p1 RrC8432_p1 RrC164_p9 RrC4651_p2 RrC3030_p1
RrC14324_p1 RrC556_p8 RrC12606_p1 RrC1099_p4 RrC519_p8 RrC15245_p2 RrC2872_p1 RrC2699_p1 RrC16464_p2 RrC381_p4 RrC8441_p1 RrC6711_p1 RrC1975_p1 RrC324_p6 RrC5601_p1 RrC1677_p2 RrC16645_p2 RrC12911_p1 RrC9985_p1 RrC7859_p3 RrC2184_p1 RrC2580_p5 RrC1252_p2 RrC688_p7 RrC1438_p3
RrC761_p6 RrC2161_p1 RrC15903_p1 RrC14146_p2 RrC1730_p1 RrC1274_p1 RrC1396_p1 RrC4845_p1 RrC317_p9 RrC94_p2 RrC14425_p1 RrC8615_p1 RrC18858_p1 RrC1560_p2 RrC2944_p5 RrC8871_p1 RrC121_p5 RrC606_p6 RrC10079_p4 RrC3072_p2 RrC1654_p3 RrC2799_p1 RrC9_p8 RrC17264_p1 RrC10361_p1
RrC6782_p1 RrC17225_p1 RrC1895_p1 RrC9458_p3 RrC316_p6 RrC19523_p1 RrC2086_p2 RrC2761_p3 RrC6812_p2 RrC5120_p3 RrC14605_p2 RrC12134_p1 RrC2426_p1 RrC1697_p2 RrC1924_p5 RrC25694_p1 RrC5294_p1 RrC22399_p1 RrC389_p2 RrC2959_p3 RrC72_p9 RrC12658_p1 RrC6931_p2 RrC25764_p1 RrC16258_p1
RrC1373_p1 RrC4344_p3 RrC5315_p3 RrC5933_p1 RrC21_p7 RrC2280_p2 RrC131_p1 RrC17178_p1 RrC148_p4 RrC7197_p1 RrC3258_p5 RrC5077_p1 RrC4837_p1 RrC2997_p3 RrC15142_p1 RrC6708_p4 RrC5755_p3 RrC19834_p1 RrC10141_p2 RrC4476_p3 RrC6190_p2 RrC258_p2 RrC708_p4 RrC2704_p1 RrC5897_p1
RrC42_p7 RrC2074_p6 RrC2716_p1 RrC4312_p1 RrC3696_p3 RrC445_p4 RrC565_p7 RrC8065_p1 RrC2723_p4 RrC7309_p3 RrC147_p3 RrC2855_p1 RrC5567_p2 RrC1121_p6 RrC7653_p1 RrC384_p2 RrC12490_p2 RrC13752_p1 RrC11281_p1 RrC1521_p4 RrC4146_p1 RrC10322_p1 RrC15720_p1 RrC22894_p1 RrC10484_p3
RrC1126_p3 RrC944_p3 RrC1954_p1 RrC1279_p2 RrC836_p2 RrC234_p5 RrC1870_p1 RrC8923_p2 RrC1385_p2 RrC8300_p1 RrC3391_p2 RrC876_p2 RrC2121_p2 RrC4232_p1 RrC3699_p2 RrC4336_p4 RrC7556_p4 RrC3562_p1 RrC9858_p1 RrC17589_p1 RrC772_p2 RrC72_p2 RrC1794_p2 RrC13039_p1 RrC58_p8
RrC1677_p5 RrC20_p3 RrC1952_p2 RrC941_p4 RrC842_p7 RrC12971_p1 RrC14167_p1 RrC17411_p1 RrC4218_p2 RrC15497_p1 RrC10088_p1 RrC21055_p1 RrC6778_p1 RrC9522_p3 RrC2087_p4 RrC1774_p5 RrC4746_p1 RrC10689_p1 RrC22809_p1 RrC8709_p1 RrC56_p1 RrC19931_p1 RrC15220_p1 RrC2584_p2 RrC7533_p1
RrC6547_p2 RrC6872_p1 RrC771_p3 RrC12792_p1 RrC34900_p1 RrC8991_p2 RrC693_p6 RrC5920_p3 RrC10533_p1 RrC18911_p1 RrC12483_p1 RrC2566_p3 RrC7185_p3 RrC20667_p1 RrC6107_p3 RrC850_p1 RrC549_p2 RrC628_p7 RrC86_p8 RrC840_p5 RrC7414_p1 RrC5188_p2 RrC395_p5 RrC9301_p2 RrC17727_p1
RrC3673_p4 RrC725_p4 RrC12283_p1 RrC17246_p1 RrC41_p12 RrC2189_p2 RrC3479_p2 RrC3236_p1 RrC1038_p2 RrC8126_p1 RrC6157_p2 RrC8403_p1 RrC16966_p1 RrC2217_p4 RrC7008_p1 RrC23019_p1 RrC4656_p1 RrC5281_p1 RrC429_p7 RrC621_p7 RrC3341_p7 RrC156_p10 RrC8320_p2 RrC169_p13 RrC43_p10
RrC4664_p2 RrC1897_p4 RrC3177_p3 RrC1473_p6 RrC3913_p3 RrC3992_p1 RrC1789_p4 RrC5272_p2 RrC15325_p1 RrC200_p4 RrC3893_p2 RrC1876_p4 RrC6378_p4 RrC1318_p2 RrC1683_p1 RrC8174_p1 RrC14460_p1 RrC22586_p1 RrC888_p8 RrC511_p5 RrC1999_p3 RrC50978_p1 RrC9601_p1 RrC5_p2 RrC13069_p2
RrC23699_p2 RrC18698_p1 RrC266_p5 RrC4119_p2 RrC8737_p2 RrC2346_p2 RrC1090_p4 RrC2970_p1 RrC10542_p2 RrC10032_p1 RrC10492_p2 RrC27279_p1 RrC436_p2 RrC10932_p1 RrC24137_p1 RrC6425_p2 RrC4348_p1 RrC13920_p2 RrC6886_p2 RrC1364_p3 RrC1451_p4 RrC2_p15 RrC1667_p4 RrC799_p5 RrC8067_p1
RrC1971_p1 RrC5000_p2 RrC838_p2 RrC676_p4 RrC884_p1 RrC698_p3 RrC1189_p1 RrC4447_p6 RrC12_p2 RrC297_p7 RrC4213_p2 RrC16062_p1 RrC18576_p1 RrC234_p6 RrC10117_p1 RrC17456_p2 RrC7268_p1 RrC19838_p1 RrC1065_p1 RrC4378_p1 RrC2020_p5 RrC6933_p1 RrC3038_p1 RrC21183_p1 RrC74_p7
RrC1605_p1 RrC1334_p1 RrC1539_p4 RrC1849_p4 RrC1767_p5 RrC1609_p4 RrC1285_p1 RrC30477_p1 RrC7184_p1 RrC14143_p1 RrC1269_p5 RrC2647_p2 RrC1007_p5 RrC120_p1 RrC2893_p2 RrC607_p3 RrC36955_p1 RrC4628_p3 RrC2991_p3 RrC8715_p2 RrC949_p5 RrC5895_p1 RrC4442_p1 RrC288_p4 RrC11567_p1
RrC1115_p5 RrC2884_p4 RrC13988_p2 RrC2150_p1 RrC6999_p1 RrC342_p6 RrC478_p4 RrC10537_p1 RrC1264_p2 RrC18614_p1 RrC31_p6 RrC7875_p1 RrC606_p8 RrC20864_p1 RrC578_p7 RrC7062_p1 RrC8359_p1 RrC1393_p1 RrC8548_p1 RrC1401_p5 RrC21010_p1 RrC23331_p1 RrC6699_p2 RrC4042_p2 RrC9522_p2
RrC4193_p3 RrC2400_p2 RrC6260_p3 RrC2496_p1 RrC4423_p2 RrC10550_p1 RrC32257_p1 RrC7459_p2 RrC1461_p1 RrC29647_p1 RrC453_p3 RrC5283_p2 RrC12015_p1 RrC31723_p1 RrC8072_p2 RrC9378_p2 RrC3217_p1 RrC1187_p4 RrC2270_p1 RrC3220_p3 RrC27546_p1 RrC573_p5 RrC651_p3 RrC2911_p3 RrC2033_p1
RrC1910_p2 RrC2053_p1 RrC7265_p3 RrC14398_p1 RrC184_p1 RrC1485_p3 RrC5560_p2 RrC4196_p1 RrC5769_p2 RrC22_p1 RrC126_p9 RrC1978_p2 RrC1854_p1 RrC859_p7 RrC981_p2 RrC5083_p1 RrC3280_p2 RrC4862_p1 RrC511_p6 RrC6713_p3 RrC657_p6 RrC451_p1 RrC11347_p1 RrC231_p3 RrC3557_p2
RrC2024_p2 RrC2059_p3 RrC21057_p1 RrC4649_p3 RrC1699_p2 RrC428_p2 RrC276_p1 RrC19580_p1 RrC2850_p2 RrC944_p7 RrC35712_p1 RrC825_p7 RrC6378_p3 RrC13983_p2 RrC29639_p1 RrC14404_p1 RrC9008_p1 RrC10208_p1 RrC806_p8 RrC2185_p2 RrC5828_p1 RrC9872_p1 RrC1389_p3 RrC1921_p5 RrC6797_p1
RrC8177_p2 RrC1373_p2 RrC6971_p1 RrC6429_p2 RrC843_p5 RrC1103_p2 RrC16229_p1 RrC256_p3 RrC2515_p2 RrC186_p1 RrC5865_p2 RrC24682_p1 RrC4787_p3 RrC1516_p7 RrC5903_p1 RrC13633_p1 RrC18346_p2 RrC5175_p3 RrC23841_p1 RrC3870_p3 RrC42246_p1 RrC9205_p2 RrC18900_p1 RrC8292_p2 RrC4086_p4
RrC4565_p4 RrC2766_p1 RrC31_p7 RrC921_p1 RrC25001_p1 RrC3282_p1 RrC7229_p1 RrC11405_p1 RrC5206_p1 RrC11666_p2 RrC10272_p1 RrC11145_p2 RrC3095_p2 RrC7604_p2 RrC5086_p3 RrC12211_p1 RrC8723_p1 RrC3344_p1 RrC25297_p1 RrC3909_p1 RrC4166_p2 RrC14457_p1 RrC2894_p2 RrC1482_p4 RrC52_p10
RrC2531_p6 RrC10070_p2 RrC8830_p1 RrC1095_p5 RrC421_p3 RrC2647_p3 RrC7330_p2 RrC28628_p1 RrC10791_p1 RrC14776_p1 RrC2628_p2 RrC22249_p1 RrC6106_p2 RrC1822_p5 RrC7335_p2 RrC815_p2 RrC6631_p1 RrC1881_p4 RrC15026_p1 RrC5086_p4 RrC1544_p6 RrC6274_p1 RrC8496_p1 RrC28003_p1 RrC11355_p2
RrC1982_p2 RrC998_p3 RrC149_p3 RrC3118_p3 RrC16_p5 RrC4761_p2 RrC590_p6 RrC1051_p2 RrC638_p5 RrC13846_p1 RrC4289_p3 RrC19914_p1 RrC21035_p1 RrC3354_p1 RrC11_p20 RrC5510_p4 RrC3153_p5 RrC199_p13 RrC5424_p3 RrC5540_p1 RrC12115_p2 RrC2990_p1 RrC3645_p2 RrC1226_p4 RrC1617_p2
RrC1956_p1 RrC14045_p2 RrC2106_p1 RrC5120_p2 RrC457_p6 RrC18953_p2 RrC10490_p2 RrC24560_p1 RrC9081_p1 RrC1643_p3 RrC19801_p1 RrC1188_p1 RrC2066_p2 RrC16249_p1 RrC56_p4 RrC5174_p1 RrC234_p4 RrC2503_p1 RrC29815_p1 RrC12879_p1 RrC4591_p2 RrC1256_p4 RrC19474_p1 RrC13007_p1 RrC95_p1
RrC111_p2 RrC780_p4 RrC5534_p1 RrC3828_p1 RrC9205_p1 RrC3144_p2 RrC761_p1 RrC1124_p1 RrC29448_p1 RrC17677_p1 RrC5811_p2 RrC2116_p4 RrC2333_p4 RrC39424_p1 RrC50_p9 RrC19612_p1 RrC2385_p2 RrC990_p6 RrC6249_p2 RrC1970_p3 RrC17343_p1 RrC16580_p1 RrC8836_p1 RrC2890_p1 RrC997_p4
RrC20103_p2 RrC4393_p3 RrC36217_p1 RrC899_p3 RrC7510_p2 RrC21165_p1 RrC10366_p1 RrC1006_p5 RrC1070_p1 RrC1088_p1 RrC4911_p1 RrC8051_p2 RrC3834_p3 RrC2153_p3 RrC4930_p1 RrC118_p1 RrC24238_p2 RrC9428_p1 RrC8754_p2 RrC157_p5 RrC21000_p1 RrC2235_p4 RrC2103_p1 RrC42715_p1 RrC3277_p1
RrC657_p5 RrC3840_p1 RrC8804_p1 RrC919_p1 RrC40_p11 RrC1690_p1 RrC5663_p1 RrC18811_p1 RrC4356_p4 RrC12159_p1 RrC780_p1 RrC5622_p2 RrC5917_p2 RrC6679_p1 RrC15065_p1 RrC936_p3 RrC4099_p2 RrC2368_p1 RrC4433_p4 RrC881_p4 RrC23396_p1 RrC18656_p1 RrC477_p2 RrC1071_p2 RrC1362_p3
RrC516_p2 RrC420_p5 RrC2982_p3 RrC11624_p1 RrC3148_p3 RrC12104_p2 RrC17836_p1 RrC1642_p3 RrC17346_p1 RrC386_p2 RrC9847_p5 RrC10317_p3 RrC1184_p4 RrC126_p5 RrC13663_p1 RrC34165_p1 RrC2952_p2 RrC1039_p3 RrC1255_p3 RrC110_p14 RrC2812_p2 RrC29025_p1 RrC17776_p2 RrC14125_p1 RrC325_p9
RrC877_p3 RrC6034_p1 RrC1025_p4 RrC295_p2 RrC6977_p3 RrC5517_p2 RrC10329_p1 RrC1584_p4 RrC18271_p1 RrC1660_p3 RrC2518_p2 RrC346_p4 RrC53_p6 RrC786_p3 RrC2243_p1 RrC12304_p1 RrC2146_p3 RrC1298_p3 RrC170_p9 RrC6576_p3 RrC1233_p4 RrC877_p5 RrC591_p4 RrC4783_p2 RrC25561_p1
RrC70_p3 RrC1839_p5 RrC13006_p1 RrC11494_p1 RrC7582_p1 RrC6127_p2 RrC7608_p1 RrC8034_p2 RrC3917_p4 RrC80_p3 RrC2315_p3 RrC6330_p1 RrC4359_p1 RrC27566_p1 RrC763_p4 RrC22186_p1 RrC35616_p1 RrC4308_p1 RrC5157_p1 RrC2319_p4 RrC4889_p2 RrC23518_p1 RrC10817_p2 RrC4659_p1 RrC6586_p3
RrC1139_p2 RrC7850_p1 RrC1905_p4 RrC2779_p3 RrC8577_p2 RrC11325_p1 RrC6796_p1 RrC767_p3 RrC109_p12 RrC2497_p4 RrC2079_p3 RrC100_p7 RrC416_p2 RrC23820_p1 RrC4126_p5 RrC105_p2 RrC33273_p1 RrC341_p1 RrC2300_p2 RrC12561_p1 RrC4520_p1 RrC20587_p1 RrC305_p6 RrC1967_p5 RrC4838_p3
RrC535_p5 RrC2776_p1 RrC3242_p1 RrC20825_p1 RrC7574_p1 RrC235_p4 RrC27198_p1 RrC15860_p2 RrC65_p7 RrC964_p2 RrC10874_p1 RrC9573_p1 RrC2354_p3 RrC14437_p2 RrC1515_p3 RrC22682_p1 RrC4219_p1 RrC10587_p2 RrC13907_p3 RrC1706_p1 RrC274_p3 RrC19433_p1 RrC8093_p1 RrC3771_p3 RrC8523_p2
RrC3760_p4 RrC29067_p1 RrC265_p2 RrC3905_p3 RrC911_p1 RrC14749_p2 RrC5257_p1 RrC379_p2 RrC3273_p4 RrC4093_p1 RrC16751_p1 RrC10657_p1 RrC5765_p1 RrC6114_p3 RrC246_p5 RrC201_p3 RrC1746_p2 RrC14784_p1 RrC1261_p1 RrC9404_p1 RrC6408_p2 RrC1371_p3 RrC16516_p1 RrC1395_p4 RrC549_p7
RrC4069_p1 RrC5588_p1 RrC4775_p1 RrC17437_p1 RrC3182_p2 RrC13298_p1 RrC4572_p3 RrC3999_p2 RrC6564_p1 RrC130_p9 RrC13528_p1 RrC2797_p4 RrC993_p4 RrC10502_p1 RrC1900_p1 RrC273_p6 RrC21408_p1 RrC2428_p2 RrC3359_p2 RrC12305_p1 RrC8196_p1 RrC3368_p1 RrC9225_p2 RrC932_p6 RrC798_p6
RrC2260_p3 RrC401_p5 RrC281_p3 RrC677_p2 RrC7862_p1 RrC1104_p5 RrC2798_p2 RrC12877_p1 RrC94_p8 RrC3731_p1 RrC620_p7 RrC895_p2 RrC104_p9 RrC1431_p1 RrC3060_p3 RrC3284_p5 RrC3402_p2 RrC3704_p1 RrC27814_p1 RrC7355_p3 RrC790_p3 RrC3968_p1 RrC5165_p1 RrC2935_p6 RrC599_p2
RrC3553_p3 RrC5556_p1 RrC83_p9 RrC4170_p1 RrC4040_p1 RrC357_p4 RrC5368_p1 RrC9135_p2 RrC11999_p1 RrC3969_p2 RrC2264_p4 RrC3616_p1 RrC24176_p1 RrC1850_p2 RrC3_p12 RrC12154_p1 RrC896_p4 RrC4770_p2 RrC2848_p3 RrC6908_p1 RrC15336_p1 RrC1681_p1 RrC5361_p1 RrC13475_p1 RrC701_p6
RrC17418_p2 RrC9438_p4 RrC3890_p2 RrC13544_p1 RrC2014_p4 RrC3863_p1 RrC80_p13 RrC2643_p1 RrC4834_p2 RrC5402_p1 RrC2375_p2 RrC9007_p2 RrC8527_p1 RrC9067_p1 RrC18178_p1 RrC46_p13 RrC3902_p3 RrC3249_p1 RrC9174_p1 RrC3663_p1 RrC1957_p6 RrC5591_p2 RrC2218_p5 RrC15392_p1 RrC5432_p1
RrC7095_p3 RrC5992_p3 RrC2858_p2 RrC2386_p1 RrC6363_p1 RrC1923_p4 RrC3877_p4 RrC695_p1 RrC11577_p1 RrC3727_p1 RrC12245_p1 RrC1510_p1 RrC19123_p1 RrC4541_p2 RrC1036_p5 RrC9802_p2 RrC3549_p1 RrC1068_p3 RrC3521_p3 RrC16395_p1 RrC2673_p1 RrC5510_p3 RrC17878_p2 RrC3490_p1 RrC110_p5
RrC7569_p4 RrC17153_p1 RrC486_p3 RrC12528_p1 RrC276_p2 RrC11417_p1 RrC12495_p1 RrC12442_p1 RrC29005_p1 RrC5857_p1 RrC864_p5 RrC68_p9 RrC9609_p2 RrC13633_p2 RrC28893_p1 RrC4372_p2 RrC5301_p1 RrC3177_p1 RrC3412_p1 RrC5227_p2 RrC16845_p1 RrC2364_p1 RrC2149_p3 RrC8983_p1 RrC6257_p2
RrC291_p2 RrC5947_p1 RrC6610_p1 RrC5998_p2 RrC10083_p2 RrC2430_p3 RrC7460_p3 RrC5367_p1 RrC3279_p1 RrC1975_p3 RrC5604_p4 RrC2856_p3 RrC1975_p4 RrC1845_p3 RrC2305_p4 RrC10917_p2 RrC1780_p2 RrC16946_p1 RrC21893_p1 RrC177_p9 RrC1231_p2 RrC10603_p1 RrC839_p2 RrC7286_p1 RrC3117_p1
RrC4357_p1 RrC9232_p1 RrC1253_p4 RrC1091_p1 RrC3774_p1 RrC2814_p2 RrC8254_p1 RrC1839_p4 RrC11134_p2 RrC63_p2 RrC1419_p4 RrC480_p2 RrC1229_p5 RrC5712_p2 RrC3744_p1 RrC857_p5 RrC11485_p2 RrC14285_p1 RrC10871_p1 RrC4953_p3 RrC836_p6 RrC4093_p2 RrC156_p14 RrC24977_p1 RrC5705_p2
RrC130_p2 RrC7359_p1 RrC8646_p1 RrC20417_p1 RrC7337_p1 RrC1800_p1 RrC823_p11 RrC1187_p5 RrC23662_p1 RrC3544_p2 RrC2334_p3 RrC12595_p1 RrC22288_p1 RrC3086_p2 RrC96_p10 RrC2039_p4 RrC637_p2 RrC22368_p1 RrC4148_p1 RrC25_p3 RrC9422_p1 RrC5279_p1 RrC6670_p3 RrC609_p3 RrC8_p11
RrC11941_p2 RrC13419_p1 RrC4594_p1 RrC127_p11 RrC3000_p2 RrC1555_p6 RrC8036_p4 RrC3322_p1 RrC3530_p3 RrC14013_p1 RrC6829_p4 RrC412_p1 RrC13402_p1 RrC8696_p2 RrC20_p9 RrC5900_p3 RrC7841_p2 RrC4458_p1 RrC3120_p1 RrC3660_p5 RrC13960_p1 RrC1616_p1 RrC4293_p2 RrC5323_p1 RrC5422_p1
RrC561_p1 RrC390_p6 RrC12173_p2 RrC9607_p2 RrC6_p9 RrC3720_p2 RrC2108_p2 RrC3348_p2 RrC4150_p1 RrC14505_p1 RrC18595_p1 RrC15217_p1 RrC3997_p3 RrC2231_p2 RrC8354_p2 RrC16552_p1 RrC4606_p3 RrC334_p6 RrC1458_p1 RrC5710_p1 RrC719_p9 RrC3343_p1 RrC338_p2 RrC1254_p1 RrC6737_p1
RrC2111_p2 RrC8207_p3 RrC11_p9 RrC10651_p1 RrC16672_p1 RrC1176_p2 RrC13725_p1 RrC16269_p1 RrC8351_p1 RrC580_p1 RrC12247_p1 RrC3852_p2 RrC2508_p1 RrC1652_p5 RrC11043_p2 RrC2974_p2 RrC37743_p1 RrC24994_p1 RrC5161_p2 RrC7871_p1 RrC127_p3 RrC7781_p2 RrC3043_p1 RrC680_p5 RrC15925_p1
RrC7466_p2 RrC3598_p3 RrC9186_p1 RrC3240_p3 RrC5643_p1 RrC116_p4 RrC12535_p1 RrC2363_p1 RrC386_p3 RrC210_p4 RrC5623_p1 RrC1551_p4 RrC1106_p8 RrC5389_p1 RrC22885_p1 RrC7026_p3 RrC9321_p1 RrC167_p7 RrC8714_p1 RrC1370_p2 RrC3800_p3 RrC23455_p1 RrC1074_p1 RrC77_p2 RrC5292_p1
RrC3020_p3 RrC7250_p2 RrC17015_p1 RrC18492_p1 RrC7186_p1 RrC1874_p5 RrC1541_p6 RrC1145_p5 RrC2544_p2 RrC19111_p1 RrC10200_p2 RrC344_p10 RrC39560_p1 RrC67_p5 RrC2070_p2 RrC816_p8 RrC810_p1 RrC33717_p1 RrC2003_p1 RrC36_p5 RrC1753_p1 RrC392_p3 RrC17737_p2 RrC3776_p1 RrC32686_p1
RrC77_p1 RrC2123_p5 RrC9042_p1 RrC4016_p4 RrC2819_p4 RrC4350_p1 RrC536_p4 RrC54_p13 RrC9239_p1 RrC6785_p1 RrC1332_p5 RrC1230_p5 RrC1559_p2 RrC969_p7 RrC11341_p1 RrC1481_p2 RrC19944_p1 RrC10706_p1 RrC3214_p4 RrC7810_p1 RrC463_p3 RrC22450_p2 RrC6836_p1 RrC10257_p2 RrC1528_p4
RrC7913_p1 RrC14754_p1 RrC19101_p1 RrC303_p2 RrC12521_p1 RrC611_p4 RrC819_p2 RrC508_p4 RrC22035_p1 RrC6409_p2 RrC2018_p2 RrC23920_p1 RrC829_p3 RrC1033_p2 RrC1842_p5 RrC1356_p7 RrC13557_p1 RrC2049_p4 RrC12351_p1 RrC2510_p3 RrC45_p12 RrC16_p8 RrC4516_p2 RrC429_p6 RrC1917_p3
RrC793_p2 RrC1358_p1 RrC19714_p1 RrC21409_p1 RrC3847_p4 RrC1786_p1 RrC20279_p1 RrC7921_p4 RrC373_p2 RrC82_p2 RrC2544_p3 RrC7099_p1 RrC661_p6 RrC3832_p1 RrC898_p1 RrC85_p13 RrC3296_p1 RrC15766_p1 RrC2812_p1 RrC8705_p1 RrC1633_p3 RrC634_p1 RrC10016_p1 RrC2466_p1 RrC6137_p2
RrC4441_p2 RrC13928_p1 RrC648_p3 RrC11797_p1 RrC6970_p1 RrC3082_p3 RrC6706_p2 RrC799_p2 RrC38_p3 RrC11635_p1 RrC5482_p3 RrC503_p3 RrC2047_p5 RrC5590_p5 RrC5244_p1 RrC11082_p1 RrC17508_p2 RrC4943_p2 RrC3051_p1 RrC12169_p1 RrC5179_p1 RrC7921_p5 RrC14903_p2 RrC64_p8 RrC1064_p2
RrC13807_p1 RrC1359_p5 RrC2481_p2 RrC11259_p2 RrC2288_p1 RrC2300_p4
